C5-Branched dibasic acid metabolism in Yarrowia lipolytica CLIB122
Subsystem of eciYali_batch (ecModels, model), a genome-scale metabolic model of Yarrowia lipolytica CLIB122. It holds 7 reactions and 3 genes.

1. 2-aceto-2-hydroxybutanoate synthase (arm) (arm_y000016)
   2-oxobutanoate + H+ + pyruvate → pmet_y000016  (mitochondrion)
   Genes: YALI0C00253g or (YALI0C09636g and YALI0C00253g)

2. 2-aceto-2-hydroxybutanoate synthase (No1) (y000016No1)
   pmet_y000016 [mitochondrion] + 1.7253e-05 prot_Q6CDI5 [cytoplasm] → (S)-2-acetyl-2-hydroxybutanoate [mitochondrion] + CO2 [mitochondrion]
   Genes: YALI0C00253g

3. 2-aceto-2-hydroxybutanoate synthase (No2) (y000016No2)
   pmet_y000016 [mitochondrion] + 1.7253e-05 prot_Q6CDI5 [cytoplasm] + 1.7253e-05 prot_Q6CCG2 [cytoplasm] → (S)-2-acetyl-2-hydroxybutanoate [mitochondrion] + CO2 [mitochondrion]
   Genes: YALI0C09636g and YALI0C00253g

4. 3-isopropylmalate dehydrogenase (No1) (y000061No1)
   (2R,3S)-3-isopropylmalate + NAD + 3.0694e-05 prot_P18120 → (2S)-2-isopropyl-3-oxosuccinate + H+ + NADH  (cytoplasm)
   Genes: YALI0C00407g

5. acetolactate synthase (arm) (arm_y000097)
   H+ + 2 pyruvate → pmet_y000097  (mitochondrion)
   Genes: YALI0C00253g or (YALI0C09636g and YALI0C00253g)

6. acetolactate synthase (No1) (y000097No1)
   3.4507e-05 prot_Q6CDI5 [cytoplasm] + pmet_y000097 [mitochondrion] → 2-acetyllactic acid [mitochondrion] + CO2 [mitochondrion]
   Genes: YALI0C00253g

7. acetolactate synthase (No2) (y000097No2)
   3.4507e-05 prot_Q6CDI5 [cytoplasm] + 3.4507e-05 prot_Q6CCG2 [cytoplasm] + pmet_y000097 [mitochondrion] → 2-acetyllactic acid [mitochondrion] + CO2 [mitochondrion]
   Genes: YALI0C09636g and YALI0C00253g

Genes: YALI0C00253g, YALI0C09636g, YALI0C00407g